Organism: Vreelandella glaciei. Proteins placed by automatic annotation (unreviewed entries).

Sub-pathway: L-histidine from 5-phospho-alpha-D-ribose 1-diphosphate
Step 1 of 9: ATP phosphoribosyltransferase (EC 2.4.2.17). Genes: hisG (HZS80_00520, A0A7Z0RWK1)
  1-(5-phospho-beta-D-ribosyl)-ATP + diphosphate = 5-phospho-alpha-D-ribose 1-diphosphate + ATP [RHEA:18473]
Step 2 of 9: phosphoribosyl-ATP diphosphatase (EC 3.6.1.31). Genes: hisE (HZS80_15020, A0A7Z0LUQ1)
  1-(5-phospho-beta-D-ribosyl)-ATP + H2O = 1-(5-phospho-beta-D-ribosyl)-5'-AMP + diphosphate + H(+) [RHEA:22828]
Step 3 of 9: phosphoribosyl-AMP cyclohydrolase (EC 3.5.4.19); phosphoribosyl-ATP diphosphatase (EC 3.6.1.31). Genes: hisI (HZS80_02730, A0A7Z0RWV0)
  1-(5-phospho-beta-D-ribosyl)-5'-AMP + H2O = 1-(5-phospho-beta-D-ribosyl)-5-[(5-phospho-beta-D-ribosylamino)methylideneamino]imidazole-4-carboxamide [RHEA:20049]
  1-(5-phospho-beta-D-ribosyl)-ATP + H2O = 1-(5-phospho-beta-D-ribosyl)-5'-AMP + diphosphate + H(+) [RHEA:22828]
Step 4 of 9: 1-(5-phosphoribosyl)-5-[(5-phosphoribosylamino)methylideneamino]imidazole-4-carboxamide isomerase (EC 5.3.1.16). Genes: hisA (HZS80_19510, A0A7Z0LWS9)
  1-(5-phospho-beta-D-ribosyl)-5-[(5-phospho-beta-D-ribosylamino)methylideneamino]imidazole-4-carboxamide = 5-[(5-phospho-1-deoxy-D-ribulos-1-ylimino)methylamino]-1-(5-phospho-beta-D-ribosyl)imidazole-4-carboxamide [RHEA:15469]
Step 5 of 9: imidazole glycerol-phosphate synthase (EC 4.3.2.10). Genes: hisF (HZS80_19505, A0A7Z0LWH2)
  5-[(5-phospho-1-deoxy-D-ribulos-1-ylimino)methylamino]-1-(5-phospho-beta-D-ribosyl)imidazole-4-carboxamide + L-glutamine = D-erythro-1-(imidazol-4-yl)glycerol 3-phosphate + 5-amino-1-(5-phospho-beta-D-ribosyl)imidazole-4-carboxamide + L-glutamate + H(+) [RHEA:24793]
Step 5 of 9: imidazole glycerol-phosphate synthase (EC 4.3.2.10); glutaminase (EC 3.5.1.2). Genes: hisH (HZS80_19515, A0A7Z0LWI3)
  5-[(5-phospho-1-deoxy-D-ribulos-1-ylimino)methylamino]-1-(5-phospho-beta-D-ribosyl)imidazole-4-carboxamide + L-glutamine = D-erythro-1-(imidazol-4-yl)glycerol 3-phosphate + 5-amino-1-(5-phospho-beta-D-ribosyl)imidazole-4-carboxamide + L-glutamate + H(+) [RHEA:24793]
  L-glutamine + H2O = L-glutamate + NH4(+) [RHEA:15889]
Step 6 of 9: imidazoleglycerol-phosphate dehydratase (EC 4.2.1.19). Genes: hisB (HZS80_19520, A0A7Z0LWH1)
  D-erythro-1-(imidazol-4-yl)glycerol 3-phosphate = 3-(imidazol-4-yl)-2-oxopropyl phosphate + H2O [RHEA:11040]
Step 7 of 9: histidinol-phosphate transaminase (EC 2.6.1.9). Genes: hisC (HZS80_06170, A0A7Z0LRK2), hisC (HZS80_19470, A0A7Z0RZZ8)
  L-histidinol phosphate + 2-oxoglutarate = 3-(imidazol-4-yl)-2-oxopropyl phosphate + L-glutamate [RHEA:23744]
Step 9 of 9: histidinol dehydrogenase (EC 1.1.1.23). Genes: hisD (HZS80_00525, A0A7Z0RWK4)
  L-histidinol + 2 NAD(+) + H2O = L-histidine + 2 NADH + 3 H(+) [RHEA:20641]

Not placed at a step:
Other members. Genes: hisZ (HZS80_00305, A0A7Z0RWY1)

Pathway: L-histidine biosynthesis (amino-acid biosynthesis) in Vreelandella glaciei.
